Biosynthesis of type II polyketide products - Gemmata sp. SH-PL17
KEGG pathway ges01057
Organism: Gemmata sp. SH-PL17 (Prokaryotes > Bacteria > Planctomycetota > Gemmata)
Derived from the reference map by orthology, which does not show that the pathway is active here.
Class: Metabolism > Metabolism of terpenoids and polyketides

[Reactions]
Tetracycline => Chlortetracycline. Tetracycline + FADH2 + Cl- + Oxygen + H+ <=> Chlortetracycline + FAD + 2 H2O (R11478, EC 1.14.19.49). Catalysed by tetracycline 7-halogenase / FADH2 O2-dependent halogenase: VT84_18145.
7,9,12-Octaketide intermediate 3 => Octaketide bicyclic intermediate. 7,9,12-Octaketide intermediate 3 <=> Octaketide bicyclic intermediate + H2O (R09305, EC 4.-.-.-). Catalysed by cyclase: cphA (VT84_32290).
